Organism: Rahnella sikkimica. Proteins placed by automatic annotation (unreviewed entries).

Sub-pathway: 2-oxobutanoate from L-threonine
Step 1 of 1: threonine ammonia-lyase (EC 4.3.1.19). Genes: ilvA (BV494_17680, A0A2L1UUK6)
  L-threonine = 2-oxobutanoate + NH4(+) [RHEA:22108]

Sub-pathway: L-isoleucine from 2-oxobutanoate
Step 1 of 4: acetolactate synthase (EC 2.2.1.6). Genes: BV494_13500 (A0A2L1USF2), BV494_13495 (A0A2L1USG3), BV494_17660 (A0A2L1UUL0)
  2 pyruvate + H(+) = (2S)-2-acetolactate + CO2 [RHEA:25249]
Step 2 of 4: ketol-acid reductoisomerase (NADP(+)) (EC 1.1.1.86); ketol-acid reductoisomerase [NAD(P)(+)] (EC 1.1.1.383). Genes: ilvC (BV494_17690, A0A2L1UUM9)
  (2R)-2,3-dihydroxy-3-methylbutanoate + NADP(+) = (2S)-2-acetolactate + NADPH + H(+) [RHEA:22068]
  (2R,3R)-2,3-dihydroxy-3-methylpentanoate + NADP(+) = (S)-2-ethyl-2-hydroxy-3-oxobutanoate + NADPH + H(+) [RHEA:13493]
Step 3 of 4: dihydroxy-acid dehydratase (EC 4.2.1.9). Genes: BV494_01170 (A0A2L1UL04)
  (2R)-2,3-dihydroxy-3-methylbutanoate = 3-methyl-2-oxobutanoate + H2O [RHEA:24809]
Step 3 of 4: dihydroxy-acid dehydratase (EC 4.2.1.9). Genes: ilvD (BV494_17675, A0A2L1UUJ9)
  (2R)-2,3-dihydroxy-3-methylbutanoate = 3-methyl-2-oxobutanoate + H2O [RHEA:24809]
  (2R,3R)-2,3-dihydroxy-3-methylpentanoate = (S)-3-methyl-2-oxopentanoate + H2O [RHEA:27694]
Step 4 of 4: branched-chain-amino-acid transaminase (EC 2.6.1.42). Genes: ilvE (BV494_17670, A0A2L1UUQ0)
  L-leucine + 2-oxoglutarate = 4-methyl-2-oxopentanoate + L-glutamate [RHEA:18321]
  L-isoleucine + 2-oxoglutarate = (S)-3-methyl-2-oxopentanoate + L-glutamate [RHEA:24801]
  L-valine + 2-oxoglutarate = 3-methyl-2-oxobutanoate + L-glutamate [RHEA:24813]

Pathway: L-isoleucine biosynthesis (amino-acid biosynthesis) in Rahnella sikkimica.
